# Tp57577_TGAC_v2_gene440 targets

Organism: Trifolium pratense
Source: PlantRegMap
Method: promoter scan with the factor's binding motif, no further support

Genes with the motif in their promoter (674):
Tp57577_TGAC_v2_gene10034 Tp57577_TGAC_v2_gene10162 Tp57577_TGAC_v2_gene10177 Tp57577_TGAC_v2_gene10362 Tp57577_TGAC_v2_gene10403 Tp57577_TGAC_v2_gene10406 Tp57577_TGAC_v2_gene10447 Tp57577_TGAC_v2_gene10492 Tp57577_TGAC_v2_gene10551 Tp57577_TGAC_v2_gene10571 Tp57577_TGAC_v2_gene10743 Tp57577_TGAC_v2_gene10821 Tp57577_TGAC_v2_gene1084 Tp57577_TGAC_v2_gene10887 Tp57577_TGAC_v2_gene10917 Tp57577_TGAC_v2_gene10985 Tp57577_TGAC_v2_gene1109 Tp57577_TGAC_v2_gene11091 Tp57577_TGAC_v2_gene11162 Tp57577_TGAC_v2_gene1117 Tp57577_TGAC_v2_gene11324 Tp57577_TGAC_v2_gene11397 Tp57577_TGAC_v2_gene11398 Tp57577_TGAC_v2_gene1144 Tp57577_TGAC_v2_gene11461
Tp57577_TGAC_v2_gene11477 Tp57577_TGAC_v2_gene11503 Tp57577_TGAC_v2_gene1154 Tp57577_TGAC_v2_gene11566 Tp57577_TGAC_v2_gene11639 Tp57577_TGAC_v2_gene11669 Tp57577_TGAC_v2_gene11766 Tp57577_TGAC_v2_gene11794 Tp57577_TGAC_v2_gene11845 Tp57577_TGAC_v2_gene11866 Tp57577_TGAC_v2_gene11874 Tp57577_TGAC_v2_gene11951 Tp57577_TGAC_v2_gene12032 Tp57577_TGAC_v2_gene12107 Tp57577_TGAC_v2_gene1231 Tp57577_TGAC_v2_gene12335 Tp57577_TGAC_v2_gene12360 Tp57577_TGAC_v2_gene12401 Tp57577_TGAC_v2_gene12439 Tp57577_TGAC_v2_gene12500 Tp57577_TGAC_v2_gene1254 Tp57577_TGAC_v2_gene12549 Tp57577_TGAC_v2_gene1255 Tp57577_TGAC_v2_gene1256 Tp57577_TGAC_v2_gene12676
Tp57577_TGAC_v2_gene12705 Tp57577_TGAC_v2_gene12741 Tp57577_TGAC_v2_gene12798 Tp57577_TGAC_v2_gene12805 Tp57577_TGAC_v2_gene12807 Tp57577_TGAC_v2_gene1290 Tp57577_TGAC_v2_gene12909 Tp57577_TGAC_v2_gene12910 Tp57577_TGAC_v2_gene12960 Tp57577_TGAC_v2_gene13021 Tp57577_TGAC_v2_gene13110 Tp57577_TGAC_v2_gene13119 Tp57577_TGAC_v2_gene13142 Tp57577_TGAC_v2_gene13180 Tp57577_TGAC_v2_gene13198 Tp57577_TGAC_v2_gene13230 Tp57577_TGAC_v2_gene13372 Tp57577_TGAC_v2_gene13433 Tp57577_TGAC_v2_gene13435 Tp57577_TGAC_v2_gene13476 Tp57577_TGAC_v2_gene1350 Tp57577_TGAC_v2_gene1356 Tp57577_TGAC_v2_gene13779 Tp57577_TGAC_v2_gene13852 Tp57577_TGAC_v2_gene13870
Tp57577_TGAC_v2_gene13876 Tp57577_TGAC_v2_gene13913 Tp57577_TGAC_v2_gene14017 Tp57577_TGAC_v2_gene14028 Tp57577_TGAC_v2_gene14043 Tp57577_TGAC_v2_gene1405 Tp57577_TGAC_v2_gene14140 Tp57577_TGAC_v2_gene14169 Tp57577_TGAC_v2_gene14173 Tp57577_TGAC_v2_gene14211 Tp57577_TGAC_v2_gene14218 Tp57577_TGAC_v2_gene14706 Tp57577_TGAC_v2_gene14714 Tp57577_TGAC_v2_gene14725 Tp57577_TGAC_v2_gene14806 Tp57577_TGAC_v2_gene14862 Tp57577_TGAC_v2_gene14892 Tp57577_TGAC_v2_gene14976 Tp57577_TGAC_v2_gene15079 Tp57577_TGAC_v2_gene15184 Tp57577_TGAC_v2_gene15218 Tp57577_TGAC_v2_gene15219 Tp57577_TGAC_v2_gene15244 Tp57577_TGAC_v2_gene15265 Tp57577_TGAC_v2_gene15279
Tp57577_TGAC_v2_gene15307 Tp57577_TGAC_v2_gene15342 Tp57577_TGAC_v2_gene15349 Tp57577_TGAC_v2_gene155 Tp57577_TGAC_v2_gene15501 Tp57577_TGAC_v2_gene15504 Tp57577_TGAC_v2_gene15586 Tp57577_TGAC_v2_gene15749 Tp57577_TGAC_v2_gene15770 Tp57577_TGAC_v2_gene15808 Tp57577_TGAC_v2_gene15923 Tp57577_TGAC_v2_gene15930 Tp57577_TGAC_v2_gene15945 Tp57577_TGAC_v2_gene16094 Tp57577_TGAC_v2_gene16101 Tp57577_TGAC_v2_gene16159 Tp57577_TGAC_v2_gene16203 Tp57577_TGAC_v2_gene16249 Tp57577_TGAC_v2_gene16256 Tp57577_TGAC_v2_gene16266 Tp57577_TGAC_v2_gene16313 Tp57577_TGAC_v2_gene16338 Tp57577_TGAC_v2_gene16346 Tp57577_TGAC_v2_gene16461 Tp57577_TGAC_v2_gene16622
Tp57577_TGAC_v2_gene16822 Tp57577_TGAC_v2_gene16902 Tp57577_TGAC_v2_gene16988 Tp57577_TGAC_v2_gene17076 Tp57577_TGAC_v2_gene17089 Tp57577_TGAC_v2_gene17099 Tp57577_TGAC_v2_gene17130 Tp57577_TGAC_v2_gene17171 Tp57577_TGAC_v2_gene17181 Tp57577_TGAC_v2_gene1732 Tp57577_TGAC_v2_gene17377 Tp57577_TGAC_v2_gene1739 Tp57577_TGAC_v2_gene17404 Tp57577_TGAC_v2_gene17406 Tp57577_TGAC_v2_gene17457 Tp57577_TGAC_v2_gene17506 Tp57577_TGAC_v2_gene17545 Tp57577_TGAC_v2_gene17555 Tp57577_TGAC_v2_gene17667 Tp57577_TGAC_v2_gene17732 Tp57577_TGAC_v2_gene17748 Tp57577_TGAC_v2_gene1787 Tp57577_TGAC_v2_gene17895 Tp57577_TGAC_v2_gene17950 Tp57577_TGAC_v2_gene18132
Tp57577_TGAC_v2_gene18141 Tp57577_TGAC_v2_gene18160 Tp57577_TGAC_v2_gene18255 Tp57577_TGAC_v2_gene18261 Tp57577_TGAC_v2_gene18288 Tp57577_TGAC_v2_gene18303 Tp57577_TGAC_v2_gene18467 Tp57577_TGAC_v2_gene18524 Tp57577_TGAC_v2_gene18525 Tp57577_TGAC_v2_gene1854 Tp57577_TGAC_v2_gene18564 Tp57577_TGAC_v2_gene18581 Tp57577_TGAC_v2_gene18599 Tp57577_TGAC_v2_gene18620 Tp57577_TGAC_v2_gene18640 Tp57577_TGAC_v2_gene18994 Tp57577_TGAC_v2_gene19011 Tp57577_TGAC_v2_gene1914 Tp57577_TGAC_v2_gene1916 Tp57577_TGAC_v2_gene19190 Tp57577_TGAC_v2_gene19257 Tp57577_TGAC_v2_gene19297 Tp57577_TGAC_v2_gene19357 Tp57577_TGAC_v2_gene19419 Tp57577_TGAC_v2_gene19489
Tp57577_TGAC_v2_gene19731 Tp57577_TGAC_v2_gene19812 Tp57577_TGAC_v2_gene19835 Tp57577_TGAC_v2_gene19856 Tp57577_TGAC_v2_gene1995 Tp57577_TGAC_v2_gene20318 Tp57577_TGAC_v2_gene20329 Tp57577_TGAC_v2_gene20377 Tp57577_TGAC_v2_gene20404 Tp57577_TGAC_v2_gene20406 Tp57577_TGAC_v2_gene20452 Tp57577_TGAC_v2_gene2056 Tp57577_TGAC_v2_gene20566 Tp57577_TGAC_v2_gene2060 Tp57577_TGAC_v2_gene20693 Tp57577_TGAC_v2_gene20703 Tp57577_TGAC_v2_gene20830 Tp57577_TGAC_v2_gene20934 Tp57577_TGAC_v2_gene21084 Tp57577_TGAC_v2_gene21194 Tp57577_TGAC_v2_gene21198 Tp57577_TGAC_v2_gene21220 Tp57577_TGAC_v2_gene21249 Tp57577_TGAC_v2_gene21323 Tp57577_TGAC_v2_gene21373
Tp57577_TGAC_v2_gene21472 Tp57577_TGAC_v2_gene21479 Tp57577_TGAC_v2_gene21487 Tp57577_TGAC_v2_gene21548 Tp57577_TGAC_v2_gene21705 Tp57577_TGAC_v2_gene21757 Tp57577_TGAC_v2_gene21843 Tp57577_TGAC_v2_gene21864 Tp57577_TGAC_v2_gene21869 Tp57577_TGAC_v2_gene21946 Tp57577_TGAC_v2_gene22041 Tp57577_TGAC_v2_gene22044 Tp57577_TGAC_v2_gene2212 Tp57577_TGAC_v2_gene22139 Tp57577_TGAC_v2_gene22197 Tp57577_TGAC_v2_gene22279 Tp57577_TGAC_v2_gene22303 Tp57577_TGAC_v2_gene22324 Tp57577_TGAC_v2_gene22333 Tp57577_TGAC_v2_gene22366 Tp57577_TGAC_v2_gene22429 Tp57577_TGAC_v2_gene22453 Tp57577_TGAC_v2_gene22485 Tp57577_TGAC_v2_gene22537 Tp57577_TGAC_v2_gene22601
Tp57577_TGAC_v2_gene22647 Tp57577_TGAC_v2_gene22652 Tp57577_TGAC_v2_gene2271 Tp57577_TGAC_v2_gene22803 Tp57577_TGAC_v2_gene22881 Tp57577_TGAC_v2_gene22895 Tp57577_TGAC_v2_gene22913 Tp57577_TGAC_v2_gene23029 Tp57577_TGAC_v2_gene23139 Tp57577_TGAC_v2_gene2322 Tp57577_TGAC_v2_gene23479 Tp57577_TGAC_v2_gene23569 Tp57577_TGAC_v2_gene23620 Tp57577_TGAC_v2_gene23705 Tp57577_TGAC_v2_gene23716 Tp57577_TGAC_v2_gene23733 Tp57577_TGAC_v2_gene23762 Tp57577_TGAC_v2_gene23767 Tp57577_TGAC_v2_gene2377 Tp57577_TGAC_v2_gene23830 Tp57577_TGAC_v2_gene23909 Tp57577_TGAC_v2_gene23931 Tp57577_TGAC_v2_gene23982 Tp57577_TGAC_v2_gene24049 Tp57577_TGAC_v2_gene24079
Tp57577_TGAC_v2_gene24126 Tp57577_TGAC_v2_gene24158 Tp57577_TGAC_v2_gene24257 Tp57577_TGAC_v2_gene24363 Tp57577_TGAC_v2_gene24407 Tp57577_TGAC_v2_gene24450 Tp57577_TGAC_v2_gene24455 Tp57577_TGAC_v2_gene24457 Tp57577_TGAC_v2_gene24718 Tp57577_TGAC_v2_gene24723 Tp57577_TGAC_v2_gene2482 Tp57577_TGAC_v2_gene24934 Tp57577_TGAC_v2_gene24955 Tp57577_TGAC_v2_gene25260 Tp57577_TGAC_v2_gene25296 Tp57577_TGAC_v2_gene25364 Tp57577_TGAC_v2_gene25411 Tp57577_TGAC_v2_gene25439 Tp57577_TGAC_v2_gene25497 Tp57577_TGAC_v2_gene2554 Tp57577_TGAC_v2_gene25590 Tp57577_TGAC_v2_gene25661 Tp57577_TGAC_v2_gene25672 Tp57577_TGAC_v2_gene25781 Tp57577_TGAC_v2_gene25785
Tp57577_TGAC_v2_gene25807 Tp57577_TGAC_v2_gene25826 Tp57577_TGAC_v2_gene25837 Tp57577_TGAC_v2_gene25953 Tp57577_TGAC_v2_gene25967 Tp57577_TGAC_v2_gene25982 Tp57577_TGAC_v2_gene26101 Tp57577_TGAC_v2_gene26176 Tp57577_TGAC_v2_gene26235 Tp57577_TGAC_v2_gene26240 Tp57577_TGAC_v2_gene26264 Tp57577_TGAC_v2_gene26498 Tp57577_TGAC_v2_gene26755 Tp57577_TGAC_v2_gene26787 Tp57577_TGAC_v2_gene26856 Tp57577_TGAC_v2_gene26872 Tp57577_TGAC_v2_gene26874 Tp57577_TGAC_v2_gene26913 Tp57577_TGAC_v2_gene26991 Tp57577_TGAC_v2_gene27051 Tp57577_TGAC_v2_gene27078 Tp57577_TGAC_v2_gene27082 Tp57577_TGAC_v2_gene27119 Tp57577_TGAC_v2_gene27186 Tp57577_TGAC_v2_gene27192
Tp57577_TGAC_v2_gene27249 Tp57577_TGAC_v2_gene27251 Tp57577_TGAC_v2_gene27281 Tp57577_TGAC_v2_gene27287 Tp57577_TGAC_v2_gene27337 Tp57577_TGAC_v2_gene27416 Tp57577_TGAC_v2_gene27420 Tp57577_TGAC_v2_gene27425 Tp57577_TGAC_v2_gene27489 Tp57577_TGAC_v2_gene27494 Tp57577_TGAC_v2_gene27512 Tp57577_TGAC_v2_gene27567 Tp57577_TGAC_v2_gene27590 Tp57577_TGAC_v2_gene27603 Tp57577_TGAC_v2_gene277 Tp57577_TGAC_v2_gene27803 Tp57577_TGAC_v2_gene27812 Tp57577_TGAC_v2_gene27846 Tp57577_TGAC_v2_gene27982 Tp57577_TGAC_v2_gene28076 Tp57577_TGAC_v2_gene28282 Tp57577_TGAC_v2_gene28384 Tp57577_TGAC_v2_gene2840 Tp57577_TGAC_v2_gene28403 Tp57577_TGAC_v2_gene28466
Tp57577_TGAC_v2_gene28808 Tp57577_TGAC_v2_gene28852 Tp57577_TGAC_v2_gene28861 Tp57577_TGAC_v2_gene29002 Tp57577_TGAC_v2_gene29068 Tp57577_TGAC_v2_gene29077 Tp57577_TGAC_v2_gene2908 Tp57577_TGAC_v2_gene29081 Tp57577_TGAC_v2_gene29096 Tp57577_TGAC_v2_gene2912 Tp57577_TGAC_v2_gene29237 Tp57577_TGAC_v2_gene29265 Tp57577_TGAC_v2_gene29273 Tp57577_TGAC_v2_gene29284 Tp57577_TGAC_v2_gene29403 Tp57577_TGAC_v2_gene29442 Tp57577_TGAC_v2_gene29463 Tp57577_TGAC_v2_gene29500 Tp57577_TGAC_v2_gene29719 Tp57577_TGAC_v2_gene29729 Tp57577_TGAC_v2_gene29744 Tp57577_TGAC_v2_gene29779 Tp57577_TGAC_v2_gene29802 Tp57577_TGAC_v2_gene2983 Tp57577_TGAC_v2_gene29857
Tp57577_TGAC_v2_gene29961 Tp57577_TGAC_v2_gene29983 Tp57577_TGAC_v2_gene30051 Tp57577_TGAC_v2_gene30107 Tp57577_TGAC_v2_gene30175 Tp57577_TGAC_v2_gene30176 Tp57577_TGAC_v2_gene3026 Tp57577_TGAC_v2_gene30287 Tp57577_TGAC_v2_gene30310 Tp57577_TGAC_v2_gene30386 Tp57577_TGAC_v2_gene30419 Tp57577_TGAC_v2_gene30452 Tp57577_TGAC_v2_gene30519 Tp57577_TGAC_v2_gene30560 Tp57577_TGAC_v2_gene30639 Tp57577_TGAC_v2_gene3070 Tp57577_TGAC_v2_gene30766 Tp57577_TGAC_v2_gene30772 Tp57577_TGAC_v2_gene30820 Tp57577_TGAC_v2_gene30838 Tp57577_TGAC_v2_gene3089 Tp57577_TGAC_v2_gene3096 Tp57577_TGAC_v2_gene31001 Tp57577_TGAC_v2_gene31027 Tp57577_TGAC_v2_gene31097
Tp57577_TGAC_v2_gene31100 Tp57577_TGAC_v2_gene31111 Tp57577_TGAC_v2_gene31176 Tp57577_TGAC_v2_gene31209 Tp57577_TGAC_v2_gene31378 Tp57577_TGAC_v2_gene3150 Tp57577_TGAC_v2_gene31503 Tp57577_TGAC_v2_gene31595 Tp57577_TGAC_v2_gene3166 Tp57577_TGAC_v2_gene31722 Tp57577_TGAC_v2_gene31752 Tp57577_TGAC_v2_gene31763 Tp57577_TGAC_v2_gene31769 Tp57577_TGAC_v2_gene31776 Tp57577_TGAC_v2_gene31847 Tp57577_TGAC_v2_gene31875 Tp57577_TGAC_v2_gene32005 Tp57577_TGAC_v2_gene32093 Tp57577_TGAC_v2_gene32103 Tp57577_TGAC_v2_gene32188 Tp57577_TGAC_v2_gene32254 Tp57577_TGAC_v2_gene32271 Tp57577_TGAC_v2_gene32333 Tp57577_TGAC_v2_gene32340 Tp57577_TGAC_v2_gene3235
Tp57577_TGAC_v2_gene32352 Tp57577_TGAC_v2_gene32363 Tp57577_TGAC_v2_gene32373 Tp57577_TGAC_v2_gene32468 Tp57577_TGAC_v2_gene3251 Tp57577_TGAC_v2_gene3252 Tp57577_TGAC_v2_gene32529 Tp57577_TGAC_v2_gene32553 Tp57577_TGAC_v2_gene32658 Tp57577_TGAC_v2_gene32931 Tp57577_TGAC_v2_gene32984 Tp57577_TGAC_v2_gene33047 Tp57577_TGAC_v2_gene33152 Tp57577_TGAC_v2_gene33176 Tp57577_TGAC_v2_gene33240 Tp57577_TGAC_v2_gene33382 Tp57577_TGAC_v2_gene334 Tp57577_TGAC_v2_gene33430 Tp57577_TGAC_v2_gene33502 Tp57577_TGAC_v2_gene3364 Tp57577_TGAC_v2_gene33648 Tp57577_TGAC_v2_gene33717 Tp57577_TGAC_v2_gene33907 Tp57577_TGAC_v2_gene33921 Tp57577_TGAC_v2_gene33926
Tp57577_TGAC_v2_gene34007 Tp57577_TGAC_v2_gene34029 Tp57577_TGAC_v2_gene34051 Tp57577_TGAC_v2_gene34097 Tp57577_TGAC_v2_gene34105 Tp57577_TGAC_v2_gene34273 Tp57577_TGAC_v2_gene34334 Tp57577_TGAC_v2_gene34404 Tp57577_TGAC_v2_gene34499 Tp57577_TGAC_v2_gene34501 Tp57577_TGAC_v2_gene34646 Tp57577_TGAC_v2_gene34654 Tp57577_TGAC_v2_gene34655 Tp57577_TGAC_v2_gene34673 Tp57577_TGAC_v2_gene34770 Tp57577_TGAC_v2_gene34864 Tp57577_TGAC_v2_gene34970 Tp57577_TGAC_v2_gene34988 Tp57577_TGAC_v2_gene35060 Tp57577_TGAC_v2_gene35091 Tp57577_TGAC_v2_gene35191 Tp57577_TGAC_v2_gene35315 Tp57577_TGAC_v2_gene35408 Tp57577_TGAC_v2_gene35416 Tp57577_TGAC_v2_gene35440
Tp57577_TGAC_v2_gene35524 Tp57577_TGAC_v2_gene35538 Tp57577_TGAC_v2_gene35651 Tp57577_TGAC_v2_gene35675 Tp57577_TGAC_v2_gene35676 Tp57577_TGAC_v2_gene35709 Tp57577_TGAC_v2_gene35772 Tp57577_TGAC_v2_gene3582 Tp57577_TGAC_v2_gene35910 Tp57577_TGAC_v2_gene35929 Tp57577_TGAC_v2_gene35952 Tp57577_TGAC_v2_gene35960 Tp57577_TGAC_v2_gene3601 Tp57577_TGAC_v2_gene36053 Tp57577_TGAC_v2_gene3606 Tp57577_TGAC_v2_gene36083 Tp57577_TGAC_v2_gene36132 Tp57577_TGAC_v2_gene3614 Tp57577_TGAC_v2_gene36158 Tp57577_TGAC_v2_gene36262 Tp57577_TGAC_v2_gene36339 Tp57577_TGAC_v2_gene36411 Tp57577_TGAC_v2_gene36460 Tp57577_TGAC_v2_gene36469 Tp57577_TGAC_v2_gene36491
Tp57577_TGAC_v2_gene36524 Tp57577_TGAC_v2_gene36588 Tp57577_TGAC_v2_gene36592 Tp57577_TGAC_v2_gene36677 Tp57577_TGAC_v2_gene36683 Tp57577_TGAC_v2_gene36694 Tp57577_TGAC_v2_gene36734 Tp57577_TGAC_v2_gene3674 Tp57577_TGAC_v2_gene36798 Tp57577_TGAC_v2_gene36895 Tp57577_TGAC_v2_gene36917 Tp57577_TGAC_v2_gene36963 Tp57577_TGAC_v2_gene37058 Tp57577_TGAC_v2_gene37062 Tp57577_TGAC_v2_gene37065 Tp57577_TGAC_v2_gene37078 Tp57577_TGAC_v2_gene37095 Tp57577_TGAC_v2_gene3717 Tp57577_TGAC_v2_gene37288 Tp57577_TGAC_v2_gene37402 Tp57577_TGAC_v2_gene37466 Tp57577_TGAC_v2_gene37521 Tp57577_TGAC_v2_gene37585 Tp57577_TGAC_v2_gene37652 Tp57577_TGAC_v2_gene37714
Tp57577_TGAC_v2_gene37817 Tp57577_TGAC_v2_gene37890 Tp57577_TGAC_v2_gene37954 Tp57577_TGAC_v2_gene37990 Tp57577_TGAC_v2_gene38102 Tp57577_TGAC_v2_gene38139 Tp57577_TGAC_v2_gene38173 Tp57577_TGAC_v2_gene38179 Tp57577_TGAC_v2_gene38236 Tp57577_TGAC_v2_gene38377 Tp57577_TGAC_v2_gene38381 Tp57577_TGAC_v2_gene38405 Tp57577_TGAC_v2_gene3852 Tp57577_TGAC_v2_gene38578 Tp57577_TGAC_v2_gene38589 Tp57577_TGAC_v2_gene38630 Tp57577_TGAC_v2_gene38775 Tp57577_TGAC_v2_gene38851 Tp57577_TGAC_v2_gene38871 Tp57577_TGAC_v2_gene38897 Tp57577_TGAC_v2_gene38901 Tp57577_TGAC_v2_gene38957 Tp57577_TGAC_v2_gene38968 Tp57577_TGAC_v2_gene38981 Tp57577_TGAC_v2_gene39044
Tp57577_TGAC_v2_gene39057 Tp57577_TGAC_v2_gene39070 Tp57577_TGAC_v2_gene39092 Tp57577_TGAC_v2_gene39101 Tp57577_TGAC_v2_gene39105 Tp57577_TGAC_v2_gene39122 Tp57577_TGAC_v2_gene39184 Tp57577_TGAC_v2_gene39216 Tp57577_TGAC_v2_gene39311 Tp57577_TGAC_v2_gene39329 Tp57577_TGAC_v2_gene39447 Tp57577_TGAC_v2_gene3948 Tp57577_TGAC_v2_gene39486 Tp57577_TGAC_v2_gene39487 Tp57577_TGAC_v2_gene39499 Tp57577_TGAC_v2_gene39539 Tp57577_TGAC_v2_gene3962 Tp57577_TGAC_v2_gene39687 Tp57577_TGAC_v2_gene39697 Tp57577_TGAC_v2_gene3971 Tp57577_TGAC_v2_gene39716 Tp57577_TGAC_v2_gene39752 Tp57577_TGAC_v2_gene39753 Tp57577_TGAC_v2_gene3977 Tp57577_TGAC_v2_gene39780
Tp57577_TGAC_v2_gene39797 Tp57577_TGAC_v2_gene39832 Tp57577_TGAC_v2_gene40051 Tp57577_TGAC_v2_gene40070 Tp57577_TGAC_v2_gene40086 Tp57577_TGAC_v2_gene40116 Tp57577_TGAC_v2_gene40143 Tp57577_TGAC_v2_gene40186 Tp57577_TGAC_v2_gene40199 Tp57577_TGAC_v2_gene40322 Tp57577_TGAC_v2_gene40323 Tp57577_TGAC_v2_gene40393 Tp57577_TGAC_v2_gene40426 Tp57577_TGAC_v2_gene40630 Tp57577_TGAC_v2_gene40677 Tp57577_TGAC_v2_gene40735 Tp57577_TGAC_v2_gene40741 Tp57577_TGAC_v2_gene40803 Tp57577_TGAC_v2_gene40842 Tp57577_TGAC_v2_gene4096 Tp57577_TGAC_v2_gene4122 Tp57577_TGAC_v2_gene4187 Tp57577_TGAC_v2_gene4317 Tp57577_TGAC_v2_gene4369 Tp57577_TGAC_v2_gene4396
Tp57577_TGAC_v2_gene4521 Tp57577_TGAC_v2_gene4618 Tp57577_TGAC_v2_gene4738 Tp57577_TGAC_v2_gene479 Tp57577_TGAC_v2_gene4862 Tp57577_TGAC_v2_gene5122 Tp57577_TGAC_v2_gene5129 Tp57577_TGAC_v2_gene5271 Tp57577_TGAC_v2_gene5405 Tp57577_TGAC_v2_gene5482 Tp57577_TGAC_v2_gene555 Tp57577_TGAC_v2_gene5561 Tp57577_TGAC_v2_gene5673 Tp57577_TGAC_v2_gene5684 Tp57577_TGAC_v2_gene5685 Tp57577_TGAC_v2_gene5787 Tp57577_TGAC_v2_gene5825 Tp57577_TGAC_v2_gene5887 Tp57577_TGAC_v2_gene5904 Tp57577_TGAC_v2_gene6092 Tp57577_TGAC_v2_gene6134 Tp57577_TGAC_v2_gene6202 Tp57577_TGAC_v2_gene6416 Tp57577_TGAC_v2_gene6470 Tp57577_TGAC_v2_gene6500
Tp57577_TGAC_v2_gene6546 Tp57577_TGAC_v2_gene6569 Tp57577_TGAC_v2_gene6579 Tp57577_TGAC_v2_gene6621 Tp57577_TGAC_v2_gene663 Tp57577_TGAC_v2_gene6800 Tp57577_TGAC_v2_gene6952 Tp57577_TGAC_v2_gene697 Tp57577_TGAC_v2_gene6992 Tp57577_TGAC_v2_gene713 Tp57577_TGAC_v2_gene7148 Tp57577_TGAC_v2_gene716 Tp57577_TGAC_v2_gene7217 Tp57577_TGAC_v2_gene7241 Tp57577_TGAC_v2_gene7276 Tp57577_TGAC_v2_gene735 Tp57577_TGAC_v2_gene7415 Tp57577_TGAC_v2_gene7453 Tp57577_TGAC_v2_gene7462 Tp57577_TGAC_v2_gene7522 Tp57577_TGAC_v2_gene7526 Tp57577_TGAC_v2_gene7652 Tp57577_TGAC_v2_gene7654 Tp57577_TGAC_v2_gene7670 Tp57577_TGAC_v2_gene7751
Tp57577_TGAC_v2_gene7810 Tp57577_TGAC_v2_gene7863 Tp57577_TGAC_v2_gene790 Tp57577_TGAC_v2_gene8082 Tp57577_TGAC_v2_gene8085 Tp57577_TGAC_v2_gene8133 Tp57577_TGAC_v2_gene8169 Tp57577_TGAC_v2_gene8189 Tp57577_TGAC_v2_gene8194 Tp57577_TGAC_v2_gene82 Tp57577_TGAC_v2_gene8342 Tp57577_TGAC_v2_gene8370 Tp57577_TGAC_v2_gene8398 Tp57577_TGAC_v2_gene8450 Tp57577_TGAC_v2_gene8495 Tp57577_TGAC_v2_gene8611 Tp57577_TGAC_v2_gene8614 Tp57577_TGAC_v2_gene8624 Tp57577_TGAC_v2_gene867 Tp57577_TGAC_v2_gene8670 Tp57577_TGAC_v2_gene8718 Tp57577_TGAC_v2_gene8770 Tp57577_TGAC_v2_gene8805 Tp57577_TGAC_v2_gene8827 Tp57577_TGAC_v2_gene8889
Tp57577_TGAC_v2_gene8890 Tp57577_TGAC_v2_gene8898 Tp57577_TGAC_v2_gene8941 Tp57577_TGAC_v2_gene8950 Tp57577_TGAC_v2_gene9010 Tp57577_TGAC_v2_gene9135 Tp57577_TGAC_v2_gene9154 Tp57577_TGAC_v2_gene919 Tp57577_TGAC_v2_gene9198 Tp57577_TGAC_v2_gene9222 Tp57577_TGAC_v2_gene9273 Tp57577_TGAC_v2_gene9402 Tp57577_TGAC_v2_gene9410 Tp57577_TGAC_v2_gene946 Tp57577_TGAC_v2_gene955 Tp57577_TGAC_v2_gene9554 Tp57577_TGAC_v2_gene9602 Tp57577_TGAC_v2_gene9621 Tp57577_TGAC_v2_gene9827 Tp57577_TGAC_v2_gene9831 Tp57577_TGAC_v2_gene9868 Tp57577_TGAC_v2_gene9900 Tp57577_TGAC_v2_gene9908 Tp57577_TGAC_v2_gene9929
